Galactose metabolism in Gordonibacter urolithinfaciens

Class: Carbohydrate metabolism. Proteins placed by automatic annotation (unreviewed entries).

Member: UDP-glucose--hexose-1-phosphate uridylyltransferase (EC 2.7.7.12). Genes: galT (GO738_12430, A0A6N8ILH3)
  alpha-D-galactose 1-phosphate + UDP-alpha-D-glucose = alpha-D-glucose 1-phosphate + UDP-alpha-D-galactose [RHEA:13989]
Member: UDP-glucose 4-epimerase (EC 5.1.3.2). Genes: galE (GO738_14595, A0A6N8ILC3)
  UDP-alpha-D-glucose = UDP-alpha-D-galactose [RHEA:22168]
